# Naphthalene degradation - Pseudomonas asiatica
KEGG pathway pasi00626
Organism: Pseudomonas asiatica (Prokaryotes > Bacteria > other Gammaproteobacteria > Pseudomonas)
The steps and any description are KEGG's general ones. This genome's genes are matched to them by orthology.
Only part of this genome's gene assignments is listed here.
Class: Metabolism > Xenobiotics biodegradation and metabolism

[Reactions]
1-Hydroxymethylnaphthalene => 1-Naphthaldehyde. 1-Hydroxymethylnaphthalene + NAD+ <=> 1-Naphthaldehyde + NADH + H+ (R06917, EC 1.1.1.1). Catalysed by S-(hydroxymethyl)glutathione dehydrogenase / alcohol dehydrogenase: LG197_08985, LG197_11190, LG197_22180; alcohol dehydrogenase, propanol-preferring: adhP (LG197_22820).
(2-Naphthyl)methanol => 2-Naphthaldehyde. (2-Naphthyl)methanol + NAD+ <=> 2-Naphthaldehyde + NADH + H+ (R06927, EC 1.1.1.1). Catalysed by S-(hydroxymethyl)glutathione dehydrogenase / alcohol dehydrogenase: LG197_08985, LG197_11190, LG197_22180; alcohol dehydrogenase, propanol-preferring: adhP.
